Organism: Duganella callida. Proteins placed by automatic annotation (unreviewed entries).

Sub-pathway: 2-hydroxy-3-oxobutyl phosphate from D-ribulose 5-phosphate
Step 1 of 1: 3,4-dihydroxy-2-butanone-4-phosphate synthase (EC 4.1.99.12). Genes: ribB (E4L98_23665, A0A4Y9S8G5), ribB (E4L98_14020, A0A4Y9SEB3)
  D-ribulose 5-phosphate = (2S)-2-hydroxy-3-oxobutyl phosphate + formate + H(+) [RHEA:18457]

Sub-pathway: 5-amino-6-(D-ribitylamino)uracil from GTP
Step 1 of 4: GTP cyclohydrolase II (EC 3.5.4.25). Genes: ribA (E4L98_10515, A0A4Y9SN30)
  GTP + 4 H2O = 2,5-diamino-6-hydroxy-4-(5-phosphoribosylamino)-pyrimidine + formate + 2 phosphate + 3 H(+) [RHEA:23704]
Step 2 of 4: diaminohydroxyphosphoribosylaminopyrimidine deaminase (EC 3.5.4.26); 5-amino-6-(5-phosphoribosylamino)uracil reductase (EC 1.1.1.193). Genes: ribD (E4L98_14005, A0A4Y9SDY2)
  2,5-diamino-6-hydroxy-4-(5-phosphoribosylamino)-pyrimidine + H2O + H(+) = 5-amino-6-(5-phospho-D-ribosylamino)uracil + NH4(+) [RHEA:21868]
  5-amino-6-(5-phospho-D-ribitylamino)uracil + NADP(+) = 5-amino-6-(5-phospho-D-ribosylamino)uracil + NADPH + H(+) [RHEA:17845]

Sub-pathway: riboflavin from 2-hydroxy-3-oxobutyl phosphate and 5-amino-6-(D-ribitylamino)uracil
Step 1 of 2: 6,7-dimethyl-8-ribityllumazine synthase (EC 2.5.1.78). Genes: ribH (E4L98_14025, A0A4Y9SDN2)
  (2S)-2-hydroxy-3-oxobutyl phosphate + 5-amino-6-(D-ribitylamino)uracil = 6,7-dimethyl-8-(1-D-ribityl)lumazine + phosphate + 2 H2O + H(+) [RHEA:26152]

Pathway: riboflavin biosynthesis (cofactor biosynthesis) in Duganella callida.
